Inositol phosphate metabolism in Micrococcus luteus ERR2221282
Subsystem of AGORA2 Micrococcus luteus ERR2221282, a genome-scale metabolic model of Micrococcus luteus ERR2221282, version 2.01. It holds 4 reactions and 3 genes.
Reactions are grouped by the subsystem they have in other AGORA2 strains.

1. Myo-inositol-1-phosphate isomerase, EC 5.5.1.4
   1D-myo-inositol 1-phosphate(2-) <-> D-Glucose 6-phosphate  (cytoplasm)
   Genes: ERR2221282.contigs.RAST.CDS.860

2. Myo-Inositol 1-Phosphatase, EC 3.1.3.25
   H2O + 1D-myo-inositol 1-phosphate(2-) -> myo-inositol + phosphate  (cytoplasm)
   Genes: ERR2221282.contigs.RAST.CDS.341 or ERR2221282.contigs.RAST.CDS.1469

3. Myo-Inositol 3-Phosphatase, EC 3.1.3.25
   H2O + 1D-myo-inositol 3-phosphate(2-) -> myo-inositol + phosphate  (cytoplasm)
   Genes: ERR2221282.contigs.RAST.CDS.1469 or ERR2221282.contigs.RAST.CDS.341

4. Myo-Inositol 4-Phosphatase, EC 3.1.3.25
   H2O + 1D-myo-inositol 4-phosphate(2-) -> myo-inositol + phosphate  (cytoplasm)
   Genes: ERR2221282.contigs.RAST.CDS.1469 or ERR2221282.contigs.RAST.CDS.341

Genes: ERR2221282.contigs.RAST.CDS.860, ERR2221282.contigs.RAST.CDS.341, ERR2221282.contigs.RAST.CDS.1469